# RNA processing > RNA export > TREX/THO ribonucleoparticle (RNP) trafficking complex > mRNA export adaptor activities > mRNA-binding adaptor (ALY/Tho4)

Organism: Beta vulgaris subsp. vulgaris
Source: MapMan bin assignment (MapMan store resource 534)

Genes assigned to this bin (2):
- bv6_155720_pauf
- bv7_174340_fonh

Identifier: 16.3.2.2.1
Parent bin: RNA processing > RNA export > TREX/THO ribonucleoparticle (RNP) trafficking complex > mRNA export adaptor activities
